MapMan bin: Chromatin organisation > post-translational histone modification > histone deacetylation > SIRTUIN histone deacetylase
Species: Oryza sativa ssp. indica
Database: MapMan bin assignment (PLAZA 5.0)
Identifier: 12.3.2.3
Parent bin: Chromatin organisation > post-translational histone modification > histone deacetylation

Genes assigned to this bin (1):
- OsR498G1221045200.01
